# Protein biosynthesis > ribosome biogenesis > large ribosomal subunit (LSU) > LSU processome > pre-60S ribosomal subunit nuclear assembly > PES-BOP1-WDR12 (PeBoW) complex > component PES

Organism: Populus trichocarpa
Source: MapMan bin assignment (PLAZA 5.0)

Genes assigned to this bin (1):
- LOC7463036 (pescadillo homolog)

Identifier: 17.1.2.2.1.10.1
Parent bin: Protein biosynthesis > ribosome biogenesis > large ribosomal subunit (LSU) > LSU processome > pre-60S ribosomal subunit nuclear assembly > PES-BOP1-WDR12 (PeBoW) complex
